DTTP biosynthesis in Insolitispirillum peregrinum

Class: Pyrimidine metabolism. Proteins placed by automatic annotation (unreviewed entries).

Member: thymidylate synthase (EC 2.1.1.45). Genes: thyA (SAMN05421779_105234, A0A1N7NMM4)
  dUMP + (6R)-5,10-methylene-5,6,7,8-tetrahydrofolate = 7,8-dihydrofolate + dTMP [RHEA:12104]
